Acetyl-CoA biosynthesis in Pannonibacter indicus

Class: Metabolic intermediate biosynthesis. Proteins placed by automatic annotation (unreviewed entries).

Sub-pathway: acetyl-CoA from acetate
Step 1 of 2: acetate kinase (EC 2.7.2.1). Genes: ackA (Ga0061067_10360, A0A0K6HT17)
  acetate + ATP = acetyl phosphate + ADP [RHEA:11352]
